Organism: Paludibacter propionicigenes WB4, genome GCF_000183135.1 (Bacteroidota); 1 of 6 orthologous groups of one pathway present.

- ChiX, Type X secretion system peptidoglycan hydrolase component ChiX (COG6078): PALPR_RS03010 (WP_013444137.1, 214 aa)
Not found in this genome: ChiW (COG6077), ChiY (COG6079), ChiZ (COG6080), LydA (COG6081), ZliS (COG3926)

Pathway or system: Type X secretion system.
